IMP biosynthesis via de novo pathway in Pseudooceanicola batsensis HTCC2597

Class: Purine metabolism. Proteins placed by automatic annotation (unreviewed entries).

Sub-pathway: IMP from 5-formamido-1-(5-phospho-D-ribosyl)imidazole-4-carboxamide
Step 1 of 1: IMP cyclohydrolase (EC 3.5.4.10); phosphoribosylaminoimidazolecarboxamide formyltransferase (EC 2.1.2.3). Genes: purH (OB2597_11221, A3TW14)
  IMP + H2O = 5-formamido-1-(5-phospho-D-ribosyl)imidazole-4-carboxamide [RHEA:18445]
  (6R)-10-formyltetrahydrofolate + 5-amino-1-(5-phospho-beta-D-ribosyl)imidazole-4-carboxamide = 5-formamido-1-(5-phospho-D-ribosyl)imidazole-4-carboxamide + (6S)-5,6,7,8-tetrahydrofolate [RHEA:22192]

Sub-pathway: N(1)-(5-phospho-D-ribosyl)glycinamide from 5-phospho-alpha-D-ribose 1-diphosphate
Step 1 of 2: amidophosphoribosyltransferase (EC 2.4.2.14). Genes: purF (OB2597_00485, A3U1R4)
  5-phospho-beta-D-ribosylamine + L-glutamate + diphosphate = 5-phospho-alpha-D-ribose 1-diphosphate + L-glutamine + H2O [RHEA:14905]
Step 2 of 2: phosphoribosylamine--glycine ligase (EC 6.3.4.13). Genes: purD (OB2597_08694, A3TUL1)
  5-phospho-beta-D-ribosylamine + glycine + ATP = N(1)-(5-phospho-beta-D-ribosyl)glycinamide + ADP + phosphate + H(+) [RHEA:17453]

Sub-pathway: N(2)-formyl-N(1)-(5-phospho-D-ribosyl)glycinamide from N(1)-(5-phospho-D-ribosyl)glycinamide (10-formyl THF route)
Step 1 of 1: phosphoribosylglycinamide formyltransferase 1 (EC 2.1.2.2). Genes: purN (OB2597_03192, A3TXN2)
  N(1)-(5-phospho-beta-D-ribosyl)glycinamide + (6R)-10-formyltetrahydrofolate = N(2)-formyl-N(1)-(5-phospho-beta-D-ribosyl)glycinamide + (6S)-5,6,7,8-tetrahydrofolate + H(+) [RHEA:15053]

Sub-pathway: 5-amino-1-(5-phospho-D-ribosyl)imidazole from N(2)-formyl-N(1)-(5-phospho-D-ribosyl)glycinamide
Step 1 of 2: phosphoribosylformylglycinamidine synthase (EC 6.3.5.3). Genes: purS (OB2597_02532, A3TXA0), purL (OB2597_01322, A3U2V7)
  N(2)-formyl-N(1)-(5-phospho-beta-D-ribosyl)glycinamide + L-glutamine + ATP + H2O = 2-formamido-N(1)-(5-O-phospho-beta-D-ribosyl)acetamidine + L-glutamate + ADP + phosphate + H(+) [RHEA:17129]
Step 1 of 2: phosphoribosylformylglycinamidine synthase (EC 6.3.5.3); glutaminase (EC 3.5.1.2). Genes: purQ (OB2597_02542, A3TXA2)
  N(2)-formyl-N(1)-(5-phospho-beta-D-ribosyl)glycinamide + L-glutamine + ATP + H2O = 2-formamido-N(1)-(5-O-phospho-beta-D-ribosyl)acetamidine + L-glutamate + ADP + phosphate + H(+) [RHEA:17129]
  L-glutamine + H2O = L-glutamate + NH4(+) [RHEA:15889]
Step 2 of 2: phosphoribosylformylglycinamidine cyclo-ligase (EC 6.3.3.1). Genes: purM (OB2597_03187, A3TXN1)
  2-formamido-N(1)-(5-O-phospho-beta-D-ribosyl)acetamidine + ATP = 5-amino-1-(5-phospho-beta-D-ribosyl)imidazole + ADP + phosphate + H(+) [RHEA:23032]

Sub-pathway: 5-amino-1-(5-phospho-D-ribosyl)imidazole-4-carboxylate from 5-amino-1-(5-phospho-D-ribosyl)imidazole (N5-CAIR route)
Step 1 of 2: 5-(carboxyamino)imidazole ribonucleotide synthase (EC 6.3.4.18). Genes: purK (OB2597_07235, A3TTT2)
  5-amino-1-(5-phospho-beta-D-ribosyl)imidazole + hydrogencarbonate + ATP = 5-carboxyamino-1-(5-phospho-D-ribosyl)imidazole + ADP + phosphate + 2 H(+) [RHEA:19317]
Step 2 of 2: 5-(carboxyamino)imidazole ribonucleotide mutase (EC 5.4.99.18). Genes: purE (OB2597_07230, A3TTT1)
  5-carboxyamino-1-(5-phospho-D-ribosyl)imidazole + H(+) = 5-amino-1-(5-phospho-D-ribosyl)imidazole-4-carboxylate [RHEA:13193]

Sub-pathway: 5-amino-1-(5-phospho-D-ribosyl)imidazole-4-carboxamide from 5-amino-1-(5-phospho-D-ribosyl)imidazole-4-carboxylate
Step 1 of 2: phosphoribosylaminoimidazolesuccinocarboxamide synthase (EC 6.3.2.6). Genes: purC (OB2597_02527, A3TX99)
  5-amino-1-(5-phospho-D-ribosyl)imidazole-4-carboxylate + L-aspartate + ATP = (2S)-2-[5-amino-1-(5-phospho-beta-D-ribosyl)imidazole-4-carboxamido]succinate + ADP + phosphate + 2 H(+) [RHEA:22628]
Step 2 of 2: adenylosuccinate lyase (EC 4.3.2.2). Genes: OB2597_04108 (A3U2L8)
  N(6)-(1,2-dicarboxyethyl)-AMP = fumarate + AMP [RHEA:16853]
  (2S)-2-[5-amino-1-(5-phospho-beta-D-ribosyl)imidazole-4-carboxamido]succinate = 5-amino-1-(5-phospho-beta-D-ribosyl)imidazole-4-carboxamide + fumarate [RHEA:23920]
